Longevity regulating pathway - multiple species - Geotrypetes seraphini (Gaboon caecilian)
KEGG pathway gsh04213
Organism: Geotrypetes seraphini (Gaboon caecilian) (Eukaryotes > Animals > Amphibians > Gymnophiona)
The steps and any description are KEGG's general ones. This genome's genes are matched to them by orthology.
Class: Organismal Systems > Aging

## Interactions and regulation (reference wiring, genes placed by orthology)
INS activates INSR.
INSR activates IRS1 group (IRS1, IRS4, IRS2, 117350893 [IRS1]).
IRS1 group activates PIK3CD group (PIK3CD, PIK3CB, PIK3CA, PIK3R3, PIK3R1, PIK3R2, 117350584 [PIK3CA_B_D]).
PIK3CD group activates Phosphatidylinositol-3,4,5-trisphosphate.
Phosphatidylinositol-3,4,5-trisphosphate activates AKT1/AKT2.
AKT1/AKT2 activates ADCY1 group (ADCY1, ADCY2, ADCY3, ADCY4, ADCY5, ADCY6, ADCY7, ADCY8, ADCY9).
AKT1/AKT2 inhibits FOXO1/FOXO3 by phosphorylation.
AKT1/AKT2 activates MTOR/RPTOR/AKT1S1 by phosphorylation.
AKT1/AKT2 indirectly activates PRKAA2 group (PRKAA2, PRKAA1, PRKAB2, PRKAB1, PRKAG2, PRKAG1, PRKAG3).
ADCY1 group activates 3',5'-Cyclic AMP.
3',5'-Cyclic AMP activates PRKACB/PRKACA.
PRKACB/PRKACA inhibits FOXO1/FOXO3 by phosphorylation.
FOXO1/FOXO3 induces expression of SOD2, 117352110 [katE]/117352212 [katE]/117352213 [katE] and ATG5.
PRKAA2 group inhibits MTOR/RPTOR/AKT1S1.
MTOR/RPTOR/AKT1S1 activates RPS6KB2/RPS6KB1 by phosphorylation.
IGF1 activates IGF1R.
IGF1R activates HRAS group (HRAS, KRAS, NRAS, 117367850 [KRAS]).
HRAS group activates PIK3CD group.
INS/IGF1 activates IGF1R.
IGF1R activates IRS1/117350893 [IRS1] and PIK3CD group.
IRS1/117350893 [IRS1] activates PIK3CD group.
AKT1/AKT2 inhibits FOXO3 by phosphorylation.
AKT1/AKT2 activates MTOR/RPTOR by phosphorylation.
FOXO3 induces expression of SOD2/SOD1 and HSPA8 group (HSPA8, HSPB6, CRYAB, 117346401 [HSPA1_6_8], 117346580 [HSPA1_6_8], 117346611 [HSPA1_6_8], 117355793 [HSPA1_6_8], 117369096 [HSPA1_6_8]).
MTOR/RPTOR activates RPS6KB2/RPS6KB1 by phosphorylation.
MTOR/RPTOR inhibits EIF4EBP2/EIF4EBP1.
EIF4EBP2/EIF4EBP1 induces expression of SOD2/SOD1 and HSPA8 group.
SIRT1 activates FOXO1/FOXO3.
PRKAA2 group inhibits MTOR/RPTOR.
HDAC2/HDAC1 indirectly inhibits SIRT1.
INSR activates IRS1/117350893 [IRS1] and PIK3CB group (PIK3CD, PIK3CB, PIK3CA, 117350584 [PIK3CA_B_D]).
IRS1/117350893 [IRS1] activates PIK3CB group.
PIK3CB group activates Phosphatidylinositol-3,4,5-trisphosphate.
RPS6KB2/RPS6KB1 inhibits FOXA2/117365405 [FOXA2].
FOXA2/117365405 [FOXA2] induces expression of SOD2 and 117352110 [katE]/117352212 [katE]/117352213 [katE].
FOXO3 induces expression of SOD2 and 117352110 [katE]/117352212 [katE]/117352213 [katE].
SIRT1 activates FOXO3.

## Genes
PIK3CD (117349335): phosphatidylinositol 4,5-bisphosphate 3-kinase catalytic subunit delta isoform isoform X5 [K00922; EC 2.7.1.153]
117350584: phosphatidylinositol 4,5-bisphosphate 3-kinase catalytic subunit alpha isoform-like isoform X1 [K00922; EC 2.7.1.153]
PIK3CB (117366522): phosphatidylinositol 4,5-bisphosphate 3-kinase catalytic subunit beta isoform [K00922; EC 2.7.1.153]
PIK3CA (117366656): phosphatidylinositol 4,5-bisphosphate 3-kinase catalytic subunit alpha isoform isoform X1 [K00922; EC 2.7.1.153]
PIK3R3 (117346336): phosphatidylinositol 3-kinase regulatory subunit gamma isoform X2 [K02649]
PIK3R1 (117353683): phosphatidylinositol 3-kinase regulatory subunit alpha isoform X1 [K02649]
PIK3R2 (117365925): phosphatidylinositol 3-kinase regulatory subunit beta isoform X1 [K02649]
HRAS (117352400): GTPase HRas [K02833]
117346401: heat shock 70 kDa protein [K03283]
117346580: heat shock 70 kDa protein 1A [K03283]
117346611: heat shock 70 kDa protein-like [K03283]
HSPA8 (117347205): heat shock cognate 71 kDa protein isoform X1 [K03283]
117355793: LOW QUALITY PROTEIN: heat shock cognate 71 kDa protein-like [K03283]
117369096: heat shock cognate 71 kDa protein-like [K03283]
CLPB (117361926): ATP-dependent Clp protease ATP-binding subunit ClpB [K03695]
117352110: catalase-like [K03781; EC 1.11.1.6]
117352212: catalase-like [K03781; EC 1.11.1.6]
117352213: catalase-like [K03781; EC 1.11.1.6]
PRKACB (117346542): cAMP-dependent protein kinase catalytic subunit beta isoform X1 [K04345; EC 2.7.11.11]
PRKACA (117350132): cAMP-dependent protein kinase catalytic subunit alpha isoform X1 [K04345; EC 2.7.11.11]
AKT1 (117363473): RAC-alpha serine/threonine-protein kinase isoform X1 [K04456; EC 2.7.11.1]
AKT2 (117364876): RAC-beta serine/threonine-protein kinase isoform X1 [K04456; EC 2.7.11.1]
INS (117352114): insulin [K04526]
INSR (117365942): insulin receptor isoform X1 [K04527; EC 2.7.10.1]
SOD2 (117358013): superoxide dismutase [Mn], mitochondrial isoform X1 [K04564; EC 1.15.1.1]
SOD1 (117362849): superoxide dismutase [Cu-Zn] [K04565; EC 1.15.1.1]
RPS6KB2 (117348372): ribosomal protein S6 kinase beta-2 [K04688; EC 2.7.11.1]
RPS6KB1 (117348805): ribosomal protein S6 kinase beta-1 [K04688; EC 2.7.11.1]
IGF1R (117348218): insulin-like growth factor 1 receptor [K05087; EC 2.7.10.1]
IGF1 (117363927): insulin-like growth factor 1 [K05459]
HDAC2 (117356853): histone deacetylase 2 isoform X1 [K06067; EC 3.5.1.98]
HDAC1 (117365880): histone deacetylase 1 [K06067; EC 3.5.1.98]
IRS4 (117360932): insulin receptor substrate 2 [K07187]
IRS2 (117362702): insulin receptor substrate 2 [K07187]
PRKAA2 (117346628): 5'-AMP-activated protein kinase catalytic subunit alpha-2 isoform X1 [K07198; EC 2.7.11.31]
PRKAA1 (117354546): 5'-AMP-activated protein kinase catalytic subunit alpha-1 isoform X1 [K07198; EC 2.7.11.31]
PRKAB2 (117346376): 5'-AMP-activated protein kinase, regulatory beta subunit [K07199]
PRKAB1 (117366052): 5'-AMP-activated protein kinase, regulatory beta subunit [K07199]
PRKAG2 (117354335): 5'-AMP-activated protein kinase, regulatory gamma subunit [K07200]
PRKAG1 (117357882): 5'-AMP-activated protein kinase, regulatory gamma subunit [K07200]
PRKAG3 (117361211): 5'-AMP-activated protein kinase, regulatory gamma subunit [K07200]
FOXO1 (117362830): forkhead box protein O1 [K07201]
MTOR (117349375): serine/threonine-protein kinase mTOR isoform X1 [K07203; EC 2.7.11.1]
RPTOR (117367498): regulatory-associated protein of mTOR isoform X1 [K07204]
KRAS (117363548): GTPase KRas isoform X1 [K07827]
117367850: GTPase KRas-like isoform X1 [K07827]
NRAS (117347342): GTPase NRas [K07828]
FOXA2 (117357849): forkhead box protein A2, hepatocyte nuclear factor 3-beta [K08035]
117365405: forkhead box protein A2, hepatocyte nuclear factor 3-beta [K08035]
ADCY1 (117353894): adenylate cyclase type 1 [K08041; EC 4.6.1.1]
ADCY2 (117353592): adenylate cyclase type 2 isoform X1 [K08042; EC 4.6.1.1]
ADCY3 (117357028): adenylate cyclase type 3 [K08043; EC 4.6.1.1]
ADCY4 (117350558): adenylate cyclase type 4 isoform X1 [K08044; EC 4.6.1.1]
ADCY5 (117360421): LOW QUALITY PROTEIN: adenylate cyclase type 5 [K08045; EC 4.6.1.1]
ADCY6 (117357774): adenylate cyclase type 6 isoform X1 [K08046; EC 4.6.1.1]
ADCY7 (117359545): adenylate cyclase type 7 isoform X1 [K08047; EC 4.6.1.1]
ADCY8 (117355125): adenylate cyclase type 8 isoform X1 [K08048; EC 4.6.1.1]
ADCY9 (117369434): adenylate cyclase type 9 isoform X1 [K08049; EC 4.6.1.1]
ATG5 (117358137): autophagy protein 5 [K08339]
FOXO3 (117356641): forkhead box protein O3 [K09408]
HSPB6 (117345456): crystallin, alpha B [K09542]
CRYAB (117347786): crystallin, alpha B [K09542]
SIRT1 (117359243): NAD-dependent protein deacetylase sirtuin-1 isoform X1 [K11411; EC 2.3.1.286]
117350893: insulin receptor substrate 1 [K16172]
IRS1 (117366964): insulin receptor substrate 1 [K16172]
AKT1S1 (117367815): proline-rich AKT1 substrate 1 [K16184]
EIF4EBP2 (117359294): eukaryotic translation initiation factor 4E binding protein 2 [K18644]
EIF4EBP1 (117362884): eukaryotic translation initiation factor 4E binding protein 2 [K18644]
